L-histidine biosynthesis in Allochromatium vinosum DSM 180

Class: Amino-acid biosynthesis. Proteins placed by automatic annotation (unreviewed entries).

Sub-pathway: L-histidine from 5-phospho-alpha-D-ribose 1-diphosphate
Step 1 of 9: ATP phosphoribosyltransferase (EC 2.4.2.17). Genes: hisG (Alvin_2835, D3RQQ7)
  1-(5-phospho-beta-D-ribosyl)-ATP + diphosphate = 5-phospho-alpha-D-ribose 1-diphosphate + ATP [RHEA:18473]
Step 2 of 9: phosphoribosyl-ATP diphosphatase (EC 3.6.1.31). Genes: hisE (Alvin_2793, D3RQL7)
  1-(5-phospho-beta-D-ribosyl)-ATP + H2O = 1-(5-phospho-beta-D-ribosyl)-5'-AMP + diphosphate + H(+) [RHEA:22828]
Step 3 of 9: phosphoribosyl-AMP cyclohydrolase (EC 3.5.4.19); phosphoribosyl-ATP diphosphatase (EC 3.6.1.31). Genes: hisI (Alvin_2792, D3RQL6)
  1-(5-phospho-beta-D-ribosyl)-5'-AMP + H2O = 1-(5-phospho-beta-D-ribosyl)-5-[(5-phospho-beta-D-ribosylamino)methylideneamino]imidazole-4-carboxamide [RHEA:20049]
  1-(5-phospho-beta-D-ribosyl)-ATP + H2O = 1-(5-phospho-beta-D-ribosyl)-5'-AMP + diphosphate + H(+) [RHEA:22828]
Step 4 of 9: 1-(5-phosphoribosyl)-5-[(5-phosphoribosylamino)methylideneamino]imidazole-4-carboxamide isomerase (EC 5.3.1.16). Genes: hisA (Alvin_2791, D3RQL5)
  1-(5-phospho-beta-D-ribosyl)-5-[(5-phospho-beta-D-ribosylamino)methylideneamino]imidazole-4-carboxamide = 5-[(5-phospho-1-deoxy-D-ribulos-1-ylimino)methylamino]-1-(5-phospho-beta-D-ribosyl)imidazole-4-carboxamide [RHEA:15469]
Step 5 of 9: imidazole glycerol-phosphate synthase (EC 4.3.2.10); glutaminase (EC 3.5.1.2). Genes: hisH (Alvin_1138, D3RSB8)
  5-[(5-phospho-1-deoxy-D-ribulos-1-ylimino)methylamino]-1-(5-phospho-beta-D-ribosyl)imidazole-4-carboxamide + L-glutamine = D-erythro-1-(imidazol-4-yl)glycerol 3-phosphate + 5-amino-1-(5-phospho-beta-D-ribosyl)imidazole-4-carboxamide + L-glutamate + H(+) [RHEA:24793]
  L-glutamine + H2O = L-glutamate + NH4(+) [RHEA:15889]
Step 6 of 9: imidazoleglycerol-phosphate dehydratase (EC 4.2.1.19). Genes: hisB (Alvin_2790, D3RQL4)
  D-erythro-1-(imidazol-4-yl)glycerol 3-phosphate = 3-(imidazol-4-yl)-2-oxopropyl phosphate + H2O [RHEA:11040]
Step 7 of 9: histidinol-phosphate transaminase (EC 2.6.1.9). Genes: hisC (Alvin_2833, D3RQQ5), hisC (Alvin_2083, D3RV73)
  L-histidinol phosphate + 2-oxoglutarate = 3-(imidazol-4-yl)-2-oxopropyl phosphate + L-glutamate [RHEA:23744]
Step 9 of 9: histidinol dehydrogenase (EC 1.1.1.23). Genes: hisD (Alvin_2834, D3RQQ6)
  L-histidinol + 2 NAD(+) + H2O = L-histidine + 2 NADH + 3 H(+) [RHEA:20641]

Not placed at a step:
Other members. Genes: hisZ (Alvin_1229, D3RSK9)
